# Carubv10017254m.g targets

Organism: Capsella rubella
Source: PlantRegMap
Method: promoter scan with the factor's binding motif, no further support

Genes with the motif in their promoter (1378):
Carubv10013786m.g, Carubv10028651m.g, Carubv10019204m.g, Carubv10017935m.g, Carubv10010994m.g, Carubv10014707m.g, Carubv10006147m.g, Carubv10015727m.g, Carubv10028300m.g, Carubv10012313m.g, Carubv10004765m.g, Carubv10007293m.g, Carubv10001393m.g, Carubv10026496m.g, Carubv10003205m.g, Carubv10011245m.g, Carubv10019293m.g, Carubv10015745m.g, Carubv10005568m.g, Carubv10019527m.g, Carubv10002184m.g, Carubv10025336m.g, Carubv10007655m.g, Carubv10028384m.g, Carubv10015675m.g,
Carubv10014073m.g, Carubv10026420m.g, Carubv10015076m.g, Carubv10001113m.g, Carubv10004131m.g, Carubv10003438m.g, Carubv10017103m.g, Carubv10017462m.g, Carubv10028542m.g, Carubv10008541m.g, Carubv10004727m.g, Carubv10009581m.g, Carubv10009033m.g, Carubv10025192m.g, Carubv10008726m.g, Carubv10004095m.g, Carubv10008847m.g, Carubv10011158m.g, Carubv10024404m.g, Carubv10021264m.g, Carubv10022648m.g, Carubv10012127m.g, Carubv10020685m.g, Carubv10017415m.g, Carubv10007521m.g,
Carubv10017480m.g, Carubv10009209m.g, Carubv10005601m.g, Carubv10024100m.g, Carubv10007310m.g, Carubv10008631m.g, Carubv10022976m.g, Carubv10009855m.g, Carubv10018331m.g, Carubv10000977m.g, Carubv10009382m.g, Carubv10019965m.g, Carubv10003668m.g, Carubv10013473m.g, Carubv10012197m.g, Carubv10008106m.g, Carubv10013310m.g, Carubv10014111m.g, Carubv10028346m.g, Carubv10020138m.g, Carubv10014482m.g, Carubv10012595m.g, Carubv10010932m.g, Carubv10000909m.g, Carubv10019557m.g,
Carubv10004416m.g, Carubv10017385m.g, Carubv10000075m.g, Carubv10022901m.g, Carubv10001122m.g, Carubv10019889m.g, Carubv10019357m.g, Carubv10009601m.g, Carubv10009617m.g, Carubv10000110m.g, Carubv10010549m.g, Carubv10027998m.g, Carubv10017302m.g, Carubv10026733m.g, Carubv10011342m.g, Carubv10001703m.g, Carubv10024553m.g, Carubv10003240m.g, Carubv10000493m.g, Carubv10008359m.g, Carubv10017379m.g, Carubv10016203m.g, Carubv10011969m.g, Carubv10026338m.g, Carubv10021799m.g,
Carubv10017554m.g, Carubv10005401m.g, Carubv10026750m.g, Carubv10028473m.g, Carubv10014764m.g, Carubv10009398m.g, Carubv10023418m.g, Carubv10024832m.g, Carubv10016126m.g, Carubv10020697m.g, Carubv10026178m.g, Carubv10002865m.g, Carubv10006065m.g, Carubv10000490m.g, Carubv10026666m.g, Carubv10018657m.g, Carubv10011845m.g, Carubv10012646m.g, Carubv10026364m.g, Carubv10022848m.g, Carubv10013998m.g, Carubv10020280m.g, Carubv10019231m.g, Carubv10017955m.g, Carubv10018673m.g,
Carubv10024209m.g, Carubv10019437m.g, Carubv10019987m.g, Carubv10008775m.g, Carubv10020424m.g, Carubv10020500m.g, Carubv10007909m.g, Carubv10016998m.g, Carubv10009026m.g, Carubv10005909m.g, Carubv10004366m.g, Carubv10017866m.g, Carubv10025075m.g, Carubv10025993m.g, Carubv10016648m.g, Carubv10007432m.g, Carubv10007241m.g, Carubv10027291m.g, Carubv10008801m.g, Carubv10025164m.g, Carubv10021327m.g, Carubv10003318m.g, Carubv10006925m.g, Carubv10021530m.g, Carubv10010119m.g,
Carubv10012310m.g, Carubv10016361m.g, Carubv10011780m.g, Carubv10019940m.g, Carubv10014188m.g, Carubv10017467m.g, Carubv10024654m.g, Carubv10027437m.g, Carubv10004054m.g, Carubv10004466m.g, Carubv10003659m.g, Carubv10026165m.g, Carubv10028586m.g, Carubv10000659m.g, Carubv10002741m.g, Carubv10015307m.g, Carubv10005731m.g, Carubv10024496m.g, Carubv10003869m.g, Carubv10013271m.g, Carubv10016769m.g, Carubv10014673m.g, Carubv10015258m.g, Carubv10016177m.g, Carubv10003063m.g,
Carubv10013893m.g, Carubv10010897m.g, Carubv10003143m.g, Carubv10005156m.g, Carubv10003895m.g, Carubv10012574m.g, Carubv10019242m.g, Carubv10012222m.g, Carubv10027738m.g, Carubv10008770m.g, Carubv10015599m.g, Carubv10009647m.g, Carubv10010769m.g, Carubv10004539m.g, Carubv10018024m.g, Carubv10018900m.g, Carubv10004668m.g, Carubv10024131m.g, Carubv10018346m.g, Carubv10023941m.g, Carubv10012978m.g, Carubv10019344m.g, Carubv10013416m.g, Carubv10000466m.g, Carubv10012073m.g,
Carubv10027583m.g, Carubv10011540m.g, Carubv10016539m.g, Carubv10003161m.g, Carubv10019190m.g, Carubv10002430m.g, Carubv10004930m.g, Carubv10000581m.g, Carubv10015998m.g, Carubv10018426m.g, Carubv10007365m.g, Carubv10019400m.g, Carubv10003615m.g, Carubv10002728m.g, Carubv10005963m.g, Carubv10023966m.g, Carubv10000906m.g, Carubv10020735m.g, Carubv10023478m.g, Carubv10023044m.g, Carubv10013608m.g, Carubv10008634m.g, Carubv10009029m.g, Carubv10021148m.g, Carubv10009114m.g,
Carubv10008745m.g, Carubv10009176m.g, Carubv10013934m.g, Carubv10004510m.g, Carubv10022434m.g, Carubv10008767m.g, Carubv10004031m.g, Carubv10020791m.g, Carubv10012924m.g, Carubv10010227m.g, Carubv10012903m.g, Carubv10008168m.g, Carubv10028200m.g, Carubv10007191m.g, Carubv10010290m.g, Carubv10018712m.g, Carubv10015933m.g, Carubv10025991m.g, Carubv10015155m.g, Carubv10004685m.g, Carubv10000020m.g, Carubv10025262m.g, Carubv10004334m.g, Carubv10025291m.g, Carubv10010490m.g,
Carubv10013816m.g, Carubv10028655m.g, Carubv10004535m.g, Carubv10016920m.g, Carubv10012448m.g, Carubv10005811m.g, Carubv10000243m.g, Carubv10006914m.g, Carubv10022758m.g, Carubv10007639m.g, Carubv10007459m.g, Carubv10004421m.g, Carubv10006135m.g, Carubv10007620m.g, Carubv10019233m.g, Carubv10012935m.g, Carubv10022352m.g, Carubv10019703m.g, Carubv10025951m.g, Carubv10022145m.g, Carubv10006302m.g, Carubv10016595m.g, Carubv10000472m.g, Carubv10019661m.g, Carubv10010214m.g,
Carubv10025782m.g, Carubv10001282m.g, Carubv10020068m.g, Carubv10027196m.g, Carubv10022354m.g, Carubv10000111m.g, Carubv10009672m.g, Carubv10021807m.g, Carubv10009288m.g, Carubv10011732m.g, Carubv10028153m.g, Carubv10026802m.g, Carubv10010881m.g, Carubv10024070m.g, Carubv10006674m.g, Carubv10025960m.g, Carubv10005429m.g, Carubv10013457m.g, Carubv10004450m.g, Carubv10006437m.g, Carubv10020629m.g, Carubv10017759m.g, Carubv10008933m.g, Carubv10015364m.g, Carubv10005434m.g,
Carubv10021917m.g, Carubv10018566m.g, Carubv10009372m.g, Carubv10003717m.g, Carubv10022714m.g, Carubv10018216m.g, Carubv10006003m.g, Carubv10006978m.g, Carubv10000076m.g, Carubv10000868m.g, Carubv10024040m.g, Carubv10004499m.g, Carubv10022579m.g, Carubv10011029m.g, Carubv10001403m.g, Carubv10005640m.g, Carubv10001114m.g, Carubv10010578m.g, Carubv10017824m.g, Carubv10020798m.g, Carubv10010068m.g, Carubv10012148m.g, Carubv10009036m.g, Carubv10015397m.g, Carubv10020527m.g,
Carubv10024875m.g, Carubv10002030m.g, Carubv10015470m.g, Carubv10007533m.g, Carubv10013345m.g, Carubv10025234m.g, Carubv10001570m.g, Carubv10008307m.g, Carubv10019878m.g, Carubv10011317m.g, Carubv10011883m.g, Carubv10005178m.g, Carubv10026887m.g, Carubv10012720m.g, Carubv10026773m.g, Carubv10010050m.g, Carubv10027219m.g, Carubv10009893m.g, Carubv10018208m.g, Carubv10028326m.g, Carubv10008624m.g, Carubv10007803m.g, Carubv10024748m.g, Carubv10006752m.g, Carubv10006424m.g,
Carubv10009876m.g, Carubv10023865m.g, Carubv10012883m.g, Carubv10018867m.g, Carubv10024122m.g, Carubv10019145m.g, Carubv10005197m.g, Carubv10020627m.g, Carubv10020579m.g, Carubv10002742m.g, Carubv10018014m.g, Carubv10004081m.g, Carubv10014331m.g, Carubv10000684m.g, Carubv10012727m.g, Carubv10015763m.g, Carubv10021976m.g, Carubv10017923m.g, Carubv10000547m.g, Carubv10024153m.g, Carubv10003175m.g, Carubv10001450m.g, Carubv10021141m.g, Carubv10024082m.g, Carubv10027550m.g,
Carubv10016223m.g, Carubv10012819m.g, Carubv10013411m.g, Carubv10004381m.g, Carubv10006170m.g, Carubv10018048m.g, Carubv10020479m.g, Carubv10005365m.g, Carubv10014541m.g, Carubv10023155m.g, Carubv10006225m.g, Carubv10028610m.g, Carubv10012365m.g, Carubv10000990m.g, Carubv10016132m.g, Carubv10026724m.g, Carubv10007577m.g, Carubv10001256m.g, Carubv10003766m.g, Carubv10008287m.g, Carubv10027018m.g, Carubv10002472m.g, Carubv10026448m.g, Carubv10016269m.g, Carubv10007498m.g,
Carubv10023140m.g, Carubv10019668m.g, Carubv10027027m.g, Carubv10026617m.g, Carubv10002413m.g, Carubv10027609m.g, Carubv10019695m.g, Carubv10001549m.g, Carubv10004935m.g, Carubv10001601m.g, Carubv10028430m.g, Carubv10014297m.g, Carubv10010828m.g, Carubv10025034m.g, Carubv10018546m.g, Carubv10021682m.g, Carubv10003435m.g, Carubv10019258m.g, Carubv10019154m.g, Carubv10012417m.g, Carubv10028391m.g, Carubv10010078m.g, Carubv10028012m.g, Carubv10009487m.g, Carubv10014720m.g,
Carubv10013664m.g, Carubv10006812m.g, Carubv10009087m.g, Carubv10007043m.g, Carubv10002786m.g, Carubv10019655m.g, Carubv10016475m.g, Carubv10009575m.g, Carubv10020091m.g, Carubv10025839m.g, Carubv10012907m.g, Carubv10010623m.g, Carubv10013185m.g, Carubv10024788m.g, Carubv10018123m.g, Carubv10002004m.g, Carubv10007565m.g, Carubv10010093m.g, Carubv10013888m.g, Carubv10019946m.g, Carubv10014416m.g, Carubv10003225m.g, Carubv10004129m.g, Carubv10012770m.g, Carubv10011723m.g,
Carubv10017216m.g, Carubv10026224m.g, Carubv10018175m.g, Carubv10026195m.g, Carubv10028120m.g, Carubv10018999m.g, Carubv10009939m.g, Carubv10017321m.g, Carubv10006558m.g, Carubv10026940m.g, Carubv10019197m.g, Carubv10020770m.g, Carubv10008292m.g, Carubv10020580m.g, Carubv10022303m.g, Carubv10009645m.g, Carubv10006670m.g, Carubv10001201m.g, Carubv10022462m.g, Carubv10008579m.g, Carubv10009363m.g, Carubv10011517m.g, Carubv10019494m.g, Carubv10022586m.g, Carubv10020038m.g,
Carubv10017755m.g, Carubv10015997m.g, Carubv10009942m.g, Carubv10021873m.g, Carubv10027736m.g, Carubv10001008m.g, Carubv10007616m.g, Carubv10026722m.g, Carubv10019970m.g, Carubv10021181m.g, Carubv10002147m.g, Carubv10018547m.g, Carubv10015525m.g, Carubv10017072m.g, Carubv10006421m.g, Carubv10006473m.g, Carubv10020046m.g, Carubv10022486m.g, Carubv10005013m.g, Carubv10011040m.g, Carubv10006201m.g, Carubv10003603m.g, Carubv10007066m.g, Carubv10001895m.g, Carubv10005086m.g,
Carubv10019446m.g, Carubv10021228m.g, Carubv10011184m.g, Carubv10010635m.g, Carubv10015912m.g, Carubv10006515m.g, Carubv10012552m.g, Carubv10021037m.g, Carubv10017395m.g, Carubv10008831m.g, Carubv10019650m.g, Carubv10017930m.g, Carubv10014289m.g, Carubv10023098m.g, Carubv10015906m.g, Carubv10019049m.g, Carubv10000559m.g, Carubv10006841m.g, Carubv10019624m.g, Carubv10026421m.g, Carubv10012731m.g, Carubv10025275m.g, Carubv10000785m.g, Carubv10007028m.g, Carubv10006575m.g,
Carubv10022553m.g, Carubv10028328m.g, Carubv10027678m.g, Carubv10004561m.g, Carubv10009679m.g, Carubv10021650m.g, Carubv10005435m.g, Carubv10000986m.g, Carubv10019221m.g, Carubv10004928m.g, Carubv10016162m.g, Carubv10010938m.g, Carubv10011543m.g, Carubv10004509m.g, Carubv10018432m.g, Carubv10027186m.g, Carubv10021423m.g, Carubv10009331m.g, Carubv10022218m.g, Carubv10022966m.g, Carubv10027544m.g, Carubv10024319m.g, Carubv10008444m.g, Carubv10027430m.g, Carubv10006177m.g,
Carubv10027113m.g, Carubv10007978m.g, Carubv10017954m.g, Carubv10021534m.g, Carubv10021601m.g, Carubv10003221m.g, Carubv10014469m.g, Carubv10014215m.g, Carubv10001103m.g, Carubv10001687m.g, Carubv10013421m.g, Carubv10026641m.g, Carubv10019916m.g, Carubv10000465m.g, Carubv10025732m.g, Carubv10004663m.g, Carubv10000605m.g, Carubv10001055m.g, Carubv10027205m.g, Carubv10017914m.g, Carubv10024232m.g, Carubv10021533m.g, Carubv10027865m.g, Carubv10005397m.g, Carubv10002411m.g,
Carubv10001157m.g, Carubv10005142m.g, Carubv10014164m.g, Carubv10022182m.g, Carubv10016284m.g, Carubv10003815m.g, Carubv10003765m.g, Carubv10014771m.g, Carubv10020693m.g, Carubv10018253m.g, Carubv10003042m.g, Carubv10010824m.g, Carubv10006716m.g, Carubv10011169m.g, Carubv10024420m.g, Carubv10024482m.g, Carubv10002723m.g, Carubv10001526m.g, Carubv10016571m.g, Carubv10005331m.g, Carubv10020321m.g, Carubv10017337m.g, Carubv10015721m.g, Carubv10010868m.g, Carubv10020746m.g,
Carubv10019742m.g, Carubv10018481m.g, Carubv10007103m.g, Carubv10018180m.g, Carubv10023174m.g, Carubv10018400m.g, Carubv10026055m.g, Carubv10004255m.g, Carubv10018204m.g, Carubv10018689m.g, Carubv10007075m.g, Carubv10022680m.g, Carubv10027237m.g, Carubv10007932m.g, Carubv10001485m.g, Carubv10007010m.g, Carubv10015166m.g, Carubv10018585m.g, Carubv10001504m.g, Carubv10024638m.g, Carubv10025677m.g, Carubv10028076m.g, Carubv10026387m.g, Carubv10026778m.g, Carubv10016095m.g,
Carubv10018771m.g, Carubv10028144m.g, Carubv10023429m.g, Carubv10006281m.g, Carubv10011080m.g, Carubv10008992m.g, Carubv10003236m.g, Carubv10017718m.g, Carubv10021585m.g, Carubv10019896m.g, Carubv10007875m.g, Carubv10021370m.g, Carubv10002201m.g, Carubv10019201m.g, Carubv10024267m.g, Carubv10028000m.g, Carubv10027835m.g, Carubv10000750m.g, Carubv10013484m.g, Carubv10015545m.g, Carubv10002695m.g, Carubv10006325m.g, Carubv10019325m.g, Carubv10016324m.g, Carubv10024477m.g,
Carubv10012584m.g, Carubv10011360m.g, Carubv10028463m.g, Carubv10007728m.g, Carubv10003818m.g, Carubv10015872m.g, Carubv10022787m.g, Carubv10019623m.g, Carubv10002121m.g, Carubv10021401m.g, Carubv10013468m.g, Carubv10022405m.g, Carubv10006002m.g, Carubv10013218m.g, Carubv10015826m.g, Carubv10012384m.g, Carubv10000278m.g, Carubv10010695m.g, Carubv10024729m.g, Carubv10007348m.g, Carubv10004360m.g, Carubv10004503m.g, Carubv10028568m.g, Carubv10009129m.g, Carubv10023928m.g,
Carubv10005873m.g, Carubv10007298m.g, Carubv10020300m.g, Carubv10027267m.g, Carubv10018913m.g, Carubv10009260m.g, Carubv10002421m.g, Carubv10004773m.g, Carubv10025245m.g, Carubv10024787m.g, Carubv10026231m.g, Carubv10025913m.g, Carubv10003114m.g, Carubv10014428m.g, Carubv10028011m.g, Carubv10012416m.g, Carubv10022932m.g, Carubv10000556m.g, Carubv10028483m.g, Carubv10019195m.g, Carubv10002892m.g, Carubv10027718m.g, Carubv10018603m.g, Carubv10012088m.g, Carubv10013743m.g,
Carubv10001614m.g, Carubv10022266m.g, Carubv10012673m.g, Carubv10024504m.g, Carubv10009831m.g, Carubv10014830m.g, Carubv10001353m.g, Carubv10007732m.g, Carubv10017101m.g, Carubv10006215m.g, Carubv10021949m.g, Carubv10021527m.g, Carubv10006573m.g, Carubv10020074m.g, Carubv10012069m.g, Carubv10026814m.g, Carubv10022995m.g, Carubv10004305m.g, Carubv10002347m.g, Carubv10005230m.g, Carubv10010967m.g, Carubv10019569m.g, Carubv10005684m.g, Carubv10000654m.g, Carubv10005152m.g,
Carubv10008283m.g, Carubv10000301m.g, Carubv10021609m.g, Carubv10009108m.g, Carubv10013590m.g, Carubv10007186m.g, Carubv10001057m.g, Carubv10015852m.g, Carubv10012641m.g, Carubv10014916m.g, Carubv10017519m.g, Carubv10016790m.g, Carubv10024398m.g, Carubv10025416m.g, Carubv10002755m.g, Carubv10014646m.g, Carubv10027218m.g, Carubv10020132m.g, Carubv10019206m.g, Carubv10002990m.g, Carubv10023920m.g, Carubv10008807m.g, Carubv10013748m.g, Carubv10015747m.g, Carubv10007762m.g,
Carubv10020071m.g, Carubv10002501m.g, Carubv10005910m.g, Carubv10023038m.g, Carubv10010569m.g, Carubv10007779m.g, Carubv10017804m.g, Carubv10017094m.g, Carubv10015736m.g, Carubv10002302m.g, Carubv10013641m.g, Carubv10022155m.g, Carubv10026301m.g, Carubv10000297m.g, Carubv10019060m.g, Carubv10011938m.g, Carubv10000879m.g, Carubv10021371m.g, Carubv10026573m.g, Carubv10004325m.g, Carubv10002703m.g, Carubv10010675m.g, Carubv10026096m.g, Carubv10006294m.g, Carubv10003738m.g,
Carubv10024591m.g, Carubv10025115m.g, Carubv10010478m.g, Carubv10004350m.g, Carubv10009949m.g, Carubv10015786m.g, Carubv10000817m.g, Carubv10001507m.g, Carubv10014401m.g, Carubv10023794m.g, Carubv10015948m.g, Carubv10019530m.g, Carubv10006726m.g, Carubv10020734m.g, Carubv10021579m.g, Carubv10008432m.g, Carubv10023169m.g, Carubv10026519m.g, Carubv10007466m.g, Carubv10014299m.g, Carubv10008983m.g, Carubv10023988m.g, Carubv10004174m.g, Carubv10027700m.g, Carubv10010340m.g,
Carubv10024656m.g, Carubv10001556m.g, Carubv10019884m.g, Carubv10025350m.g, Carubv10014039m.g, Carubv10003619m.g, Carubv10014741m.g, Carubv10000841m.g, Carubv10000257m.g, Carubv10024517m.g, Carubv10026907m.g, Carubv10022560m.g, Carubv10001802m.g, Carubv10009132m.g, Carubv10025585m.g, Carubv10003357m.g, Carubv10013654m.g, Carubv10024493m.g, Carubv10004115m.g, Carubv10001995m.g, Carubv10000775m.g, Carubv10017861m.g, Carubv10025224m.g, Carubv10005011m.g, Carubv10026382m.g,
Carubv10007282m.g, Carubv10013730m.g, Carubv10022652m.g, Carubv10007705m.g, Carubv10024102m.g, Carubv10024689m.g, Carubv10009086m.g, Carubv10011670m.g, Carubv10008575m.g, Carubv10023749m.g, Carubv10022479m.g, Carubv10008504m.g, Carubv10025180m.g, Carubv10004985m.g, Carubv10023887m.g, Carubv10008828m.g, Carubv10026298m.g, Carubv10016867m.g, Carubv10011842m.g, Carubv10020220m.g, Carubv10014879m.g, Carubv10020626m.g, Carubv10019586m.g, Carubv10015803m.g, Carubv10001246m.g,
Carubv10009729m.g, Carubv10026227m.g, Carubv10020212m.g, Carubv10004624m.g, Carubv10000936m.g, Carubv10024677m.g, Carubv10004949m.g, Carubv10015608m.g, Carubv10024611m.g, Carubv10025429m.g, Carubv10018375m.g, Carubv10004923m.g, Carubv10001569m.g, Carubv10013976m.g, Carubv10023525m.g, Carubv10011975m.g, Carubv10014430m.g, Carubv10009807m.g, Carubv10020484m.g, Carubv10028315m.g, Carubv10003040m.g, Carubv10004508m.g, Carubv10008972m.g, Carubv10011049m.g, Carubv10011781m.g,
Carubv10027774m.g, Carubv10004518m.g, Carubv10006104m.g, Carubv10009224m.g, Carubv10019332m.g, Carubv10021078m.g, Carubv10000371m.g, Carubv10007180m.g, Carubv10027822m.g, Carubv10022823m.g, Carubv10020338m.g, Carubv10011569m.g, Carubv10000729m.g, Carubv10016647m.g, Carubv10016681m.g, Carubv10000418m.g, Carubv10028002m.g, Carubv10008012m.g, Carubv10018505m.g, Carubv10010467m.g, Carubv10013297m.g, Carubv10002316m.g, Carubv10018757m.g, Carubv10019171m.g, Carubv10011011m.g,
Carubv10023254m.g, Carubv10016459m.g, Carubv10008497m.g, Carubv10008628m.g, Carubv10001165m.g, Carubv10025758m.g, Carubv10000795m.g, Carubv10019152m.g, Carubv10000662m.g, Carubv10017291m.g, Carubv10022981m.g, Carubv10013722m.g, Carubv10028099m.g, Carubv10027435m.g, Carubv10027185m.g, Carubv10008819m.g, Carubv10028155m.g, Carubv10004458m.g, Carubv10017962m.g, Carubv10021846m.g, Carubv10028554m.g, Carubv10020000m.g, Carubv10018793m.g, Carubv10026291m.g, Carubv10027613m.g,
Carubv10000392m.g, Carubv10000130m.g, Carubv10021200m.g, Carubv10016621m.g, Carubv10008668m.g, Carubv10027891m.g, Carubv10021956m.g, Carubv10008939m.g, Carubv10009529m.g, Carubv10009571m.g, Carubv10011640m.g, Carubv10001921m.g, Carubv10022032m.g, Carubv10002263m.g, Carubv10003989m.g, Carubv10003126m.g, Carubv10003694m.g, Carubv10024621m.g, Carubv10004033m.g, Carubv10022339m.g, Carubv10020174m.g, Carubv10014162m.g, Carubv10027405m.g, Carubv10018659m.g, Carubv10017372m.g,
Carubv10002301m.g, Carubv10010605m.g, Carubv10019373m.g, Carubv10009067m.g, Carubv10004689m.g, Carubv10016055m.g, Carubv10005849m.g, Carubv10014831m.g, Carubv10018447m.g, Carubv10001483m.g, Carubv10005783m.g, Carubv10004546m.g, Carubv10013996m.g, Carubv10024210m.g, Carubv10009579m.g, Carubv10010029m.g, Carubv10017599m.g, Carubv10010032m.g, Carubv10013087m.g, Carubv10006349m.g, Carubv10016857m.g, Carubv10019214m.g, Carubv10023387m.g, Carubv10010715m.g, Carubv10012516m.g,
Carubv10028524m.g, Carubv10009826m.g, Carubv10024914m.g, Carubv10019568m.g, Carubv10017806m.g, Carubv10012585m.g, Carubv10011619m.g, Carubv10021440m.g, Carubv10010801m.g, Carubv10005630m.g, Carubv10019712m.g, Carubv10004212m.g, Carubv10009947m.g, Carubv10011416m.g, Carubv10019278m.g, Carubv10000367m.g, Carubv10017414m.g, Carubv10026800m.g, Carubv10015880m.g, Carubv10022245m.g, Carubv10010808m.g, Carubv10015687m.g, Carubv10024035m.g, Carubv10006370m.g, Carubv10015663m.g,
Carubv10028588m.g, Carubv10018744m.g, Carubv10022501m.g, Carubv10022039m.g, Carubv10003394m.g, Carubv10003169m.g, Carubv10004895m.g, Carubv10005798m.g, Carubv10013679m.g, Carubv10018619m.g, Carubv10026135m.g, Carubv10020950m.g, Carubv10028010m.g, Carubv10017219m.g, Carubv10015492m.g, Carubv10026296m.g, Carubv10013944m.g, Carubv10000513m.g, Carubv10028131m.g, Carubv10021896m.g, Carubv10004521m.g, Carubv10022909m.g, Carubv10019752m.g, Carubv10017248m.g, Carubv10021673m.g,
Carubv10028183m.g, Carubv10000415m.g, Carubv10014982m.g, Carubv10026436m.g, Carubv10006551m.g, Carubv10019284m.g, Carubv10010996m.g, Carubv10027714m.g, Carubv10000325m.g, Carubv10023503m.g, Carubv10021286m.g, Carubv10013430m.g, Carubv10025644m.g, Carubv10025797m.g, Carubv10000663m.g, Carubv10002713m.g, Carubv10002081m.g, Carubv10008530m.g, Carubv10024726m.g, Carubv10014302m.g, Carubv10019606m.g, Carubv10027708m.g, Carubv10003990m.g, Carubv10007206m.g, Carubv10026768m.g,
Carubv10012253m.g, Carubv10008806m.g, Carubv10017380m.g, Carubv10018543m.g, Carubv10000093m.g, Carubv10021168m.g, Carubv10021561m.g, Carubv10023260m.g, Carubv10021670m.g, Carubv10024352m.g, Carubv10009125m.g, Carubv10003149m.g, Carubv10003716m.g, Carubv10026837m.g, Carubv10007421m.g, Carubv10025589m.g, Carubv10013123m.g, Carubv10022130m.g, Carubv10008999m.g, Carubv10005028m.g, Carubv10010140m.g, Carubv10001382m.g, Carubv10014032m.g, Carubv10000851m.g, Carubv10020067m.g,
Carubv10001082m.g, Carubv10020890m.g, Carubv10006308m.g, Carubv10002446m.g, Carubv10006467m.g, Carubv10023913m.g, Carubv10024175m.g, Carubv10027632m.g, Carubv10005366m.g, Carubv10026470m.g, Carubv10027596m.g, Carubv10014131m.g, Carubv10022119m.g, Carubv10015230m.g, Carubv10007545m.g, Carubv10025146m.g, Carubv10004470m.g, Carubv10005060m.g, Carubv10018407m.g, Carubv10019330m.g, Carubv10007995m.g, Carubv10017756m.g, Carubv10008674m.g, Carubv10003740m.g, Carubv10005707m.g,
Carubv10021790m.g, Carubv10005017m.g, Carubv10019512m.g, Carubv10023550m.g, Carubv10014065m.g, Carubv10001948m.g, Carubv10002383m.g, Carubv10016639m.g, Carubv10010294m.g, Carubv10018577m.g, Carubv10021900m.g, Carubv10019806m.g, Carubv10025444m.g, Carubv10001917m.g, Carubv10003452m.g, Carubv10017435m.g, Carubv10005209m.g, Carubv10001410m.g, Carubv10011221m.g, Carubv10022841m.g, Carubv10020821m.g, Carubv10003764m.g, Carubv10010179m.g, Carubv10024829m.g, Carubv10026861m.g,
Carubv10017892m.g, Carubv10028608m.g, Carubv10016495m.g, Carubv10001989m.g, Carubv10003312m.g, Carubv10026159m.g, Carubv10008895m.g, Carubv10010041m.g, Carubv10018762m.g, Carubv10024146m.g, Carubv10008684m.g, Carubv10023414m.g, Carubv10014387m.g, Carubv10004309m.g, Carubv10006246m.g, Carubv10012853m.g, Carubv10008742m.g, Carubv10009856m.g, Carubv10017305m.g, Carubv10022002m.g, Carubv10017058m.g, Carubv10006504m.g, Carubv10026931m.g, Carubv10011479m.g, Carubv10027534m.g,
Carubv10026362m.g, Carubv10007318m.g, Carubv10006322m.g, Carubv10017276m.g, Carubv10017912m.g, Carubv10021744m.g, Carubv10001771m.g, Carubv10008277m.g, Carubv10007324m.g, Carubv10014908m.g, Carubv10016812m.g, Carubv10019912m.g, Carubv10018718m.g, Carubv10006341m.g, Carubv10009776m.g, Carubv10020161m.g, Carubv10014413m.g, Carubv10007068m.g, Carubv10004412m.g, Carubv10001292m.g, Carubv10026230m.g, Carubv10024568m.g, Carubv10004063m.g, Carubv10004758m.g, Carubv10014024m.g,
Carubv10007152m.g, Carubv10019886m.g, Carubv10028169m.g, Carubv10003397m.g, Carubv10021469m.g, Carubv10000698m.g, Carubv10025014m.g, Carubv10019429m.g, Carubv10023891m.g, Carubv10016275m.g, Carubv10028041m.g, Carubv10015508m.g, Carubv10022676m.g, Carubv10004886m.g, Carubv10024687m.g, Carubv10020086m.g, Carubv10027312m.g, Carubv10022393m.g, Carubv10022264m.g, Carubv10022693m.g, Carubv10024242m.g, Carubv10013670m.g, Carubv10012323m.g, Carubv10000560m.g, Carubv10013906m.g,
Carubv10021333m.g, Carubv10001860m.g, Carubv10027989m.g, Carubv10010574m.g, Carubv10004288m.g, Carubv10001867m.g, Carubv10001432m.g, Carubv10000234m.g, Carubv10002398m.g, Carubv10010775m.g, Carubv10005685m.g, Carubv10027734m.g, Carubv10002981m.g, Carubv10023084m.g, Carubv10001726m.g, Carubv10010450m.g, Carubv10020556m.g, Carubv10004249m.g, Carubv10016533m.g, Carubv10017112m.g, Carubv10012401m.g, Carubv10012709m.g, Carubv10005855m.g, Carubv10025963m.g, Carubv10020181m.g,
Carubv10001452m.g, Carubv10025428m.g, Carubv10007627m.g, Carubv10001419m.g, Carubv10020203m.g, Carubv10020740m.g, Carubv10010193m.g, Carubv10025023m.g, Carubv10006871m.g, Carubv10006242m.g, Carubv10015802m.g, Carubv10014774m.g, Carubv10007418m.g, Carubv10008810m.g, Carubv10027305m.g, Carubv10019469m.g, Carubv10003966m.g, Carubv10013451m.g, Carubv10025281m.g, Carubv10022743m.g, Carubv10019021m.g, Carubv10023056m.g, Carubv10025308m.g, Carubv10022905m.g, Carubv10023156m.g,
Carubv10002273m.g, Carubv10026318m.g, Carubv10005169m.g, Carubv10026782m.g, Carubv10025227m.g, Carubv10005520m.g, Carubv10003017m.g, Carubv10009221m.g, Carubv10006434m.g, Carubv10013496m.g, Carubv10022748m.g, Carubv10012004m.g, Carubv10009669m.g, Carubv10009263m.g, Carubv10007119m.g, Carubv10007922m.g, Carubv10028034m.g, Carubv10025132m.g, Carubv10003091m.g, Carubv10019753m.g, Carubv10004092m.g, Carubv10001875m.g, Carubv10027883m.g, Carubv10001166m.g, Carubv10027111m.g,
Carubv10020016m.g, Carubv10014035m.g, Carubv10024010m.g, Carubv10019858m.g, Carubv10016713m.g, Carubv10015553m.g, Carubv10027407m.g, Carubv10015584m.g, Carubv10022126m.g, Carubv10023582m.g, Carubv10003854m.g, Carubv10001365m.g, Carubv10012040m.g, Carubv10009908m.g, Carubv10017979m.g, Carubv10000683m.g, Carubv10023487m.g, Carubv10002764m.g, Carubv10005117m.g, Carubv10018940m.g, Carubv10013554m.g, Carubv10024322m.g, Carubv10025546m.g, Carubv10020134m.g, Carubv10019971m.g,
Carubv10023716m.g, Carubv10009075m.g, Carubv10002743m.g, Carubv10013104m.g, Carubv10009508m.g, Carubv10013032m.g, Carubv10024871m.g, Carubv10021968m.g, Carubv10000419m.g, Carubv10012051m.g, Carubv10007404m.g, Carubv10013094m.g, Carubv10016735m.g, Carubv10019951m.g, Carubv10003404m.g, Carubv10014322m.g, Carubv10012099m.g, Carubv10016478m.g, Carubv10021256m.g, Carubv10003255m.g, Carubv10012825m.g, Carubv10009175m.g, Carubv10000154m.g, Carubv10002848m.g, Carubv10003698m.g,
Carubv10021996m.g, Carubv10013201m.g, Carubv10024719m.g, Carubv10025317m.g, Carubv10011656m.g, Carubv10013264m.g, Carubv10020514m.g, Carubv10017657m.g, Carubv10005184m.g, Carubv10027963m.g, Carubv10023192m.g, Carubv10001373m.g, Carubv10028379m.g, Carubv10016086m.g, Carubv10009534m.g, Carubv10003741m.g, Carubv10015203m.g, Carubv10013251m.g, Carubv10011392m.g, Carubv10017702m.g, Carubv10012506m.g, Carubv10008204m.g, Carubv10025264m.g, Carubv10000120m.g, Carubv10007322m.g,
Carubv10007009m.g, Carubv10001293m.g, Carubv10010432m.g, Carubv10005195m.g, Carubv10018068m.g, Carubv10009158m.g, Carubv10008764m.g, Carubv10008221m.g, Carubv10000584m.g, Carubv10023569m.g, Carubv10014862m.g, Carubv10010648m.g, Carubv10027557m.g, Carubv10027171m.g, Carubv10016388m.g, Carubv10026357m.g, Carubv10025186m.g, Carubv10026152m.g, Carubv10009653m.g, Carubv10010094m.g, Carubv10027639m.g, Carubv10027750m.g, Carubv10014704m.g, Carubv10023518m.g, Carubv10021854m.g,
Carubv10022938m.g, Carubv10002964m.g, Carubv10026525m.g
